# Protein biosynthesis > ribosome biogenesis > rRNA biosynthesis > post-transcriptional rRNA modification > methylation > C/D small nucleolar ribonucleoprotein (snoRNP) rRNA methylation complex > component Snu13

Organism: Phyllostachys edulis
Source: MapMan bin assignment (PLAZA 5.0)

Genes assigned to this bin (3):
- PH02Gene33114
- PH02Gene05009
- PH02Gene19140

Identifier: 17.1.1.2.1.5.4
Parent bin: Protein biosynthesis > ribosome biogenesis > rRNA biosynthesis > post-transcriptional rRNA modification > methylation > C/D small nucleolar ribonucleoprotein (snoRNP) rRNA methylation complex
